3-deoxy-D-manno-octulosonate biosynthesis in Dethiosulfatarculus sandiegensis

Class: Carbohydrate biosynthesis. Proteins placed by automatic annotation (unreviewed entries).

Sub-pathway: 3-deoxy-D-manno-octulosonate from D-ribulose 5-phosphate
Step 2 of 3: 3-deoxy-8-phosphooctulonate synthase (EC 2.5.1.55). Genes: kdsA (X474_14245, A0A0D2HS50)
  D-arabinose 5-phosphate + phosphoenolpyruvate + H2O = 3-deoxy-alpha-D-manno-2-octulosonate-8-phosphate + phosphate [RHEA:14053]
